L-lysine degradation via saccharopine pathway in Parasphingopyxis lamellibrachiae

Class: Amino-acid degradation. Proteins placed by automatic annotation (unreviewed entries).

Sub-pathway: glutaryl-CoA from L-lysine
Step 6 of 6: dihydrolipoyllysine-residue succinyltransferase (EC 2.3.1.61). Genes: DFR46_2632 (A0A3D9FJ10)
  N(6)-[(R)-dihydrolipoyl]-L-lysyl-[protein] + succinyl-CoA = N(6)-[(R)-S(8)-succinyldihydrolipoyl]-L-lysyl-[protein] + CoA [RHEA:15213]
